Organism: Raphanus raphanistrum
Source: PlantRegMap (part 1 of 2)
Method: promoter scan with the factor's binding motif, no further support

Genes with the motif in their promoter (4235):
RrC12803_p3, RrC8749_p1, RrC5980_p1, RrC5057_p1, RrC2093_p4, RrC4505_p2, RrC718_p7, RrC15910_p1, RrC380_p10, RrC10059_p2, RrC10345_p1, RrC1853_p7, RrC6369_p2, RrC16604_p1, RrC4097_p1, RrC5154_p1, RrC7274_p1, RrC137_p4, RrC2141_p3, RrC29242_p1, RrC825_p4, RrC9094_p1, RrC13544_p1, RrC2608_p3, RrC13267_p1,
RrC4958_p1, RrC5408_p2, RrC789_p4, RrC4613_p2, RrC27713_p1, RrC7790_p1, RrC682_p2, RrC3924_p1, RrC1317_p4, RrC290_p7, RrC170_p2, RrC198_p6, RrC1654_p3, RrC215_p1, RrC5447_p2, RrC39740_p1, RrC5839_p4, RrC5349_p1, RrC12742_p1, RrC13650_p1, RrC14656_p2, RrC6347_p1, RrC38_p1, RrC1979_p3, RrC13274_p2,
RrC6220_p1, RrC2108_p4, RrC630_p7, RrC6004_p1, RrC9359_p1, RrC4471_p3, RrC27963_p1, RrC17834_p1, RrC497_p4, RrC4130_p2, RrC4350_p2, RrC2306_p1, RrC7568_p2, RrC14_p4, RrC10253_p2, RrC7913_p1, RrC4728_p1, RrC3475_p5, RrC7787_p1, RrC27369_p1, RrC3583_p1, RrC17136_p1, RrC5490_p1, RrC4478_p2, RrC1064_p4,
RrC6123_p2, RrC11482_p1, RrC17316_p1, RrC4_p5, RrC6857_p1, RrC12555_p2, RrC128_p5, RrC2003_p6, RrC7765_p2, RrC2506_p1, RrC21317_p1, RrC884_p3, RrC1051_p4, RrC2545_p3, RrC3062_p3, RrC3337_p1, RrC5175_p3, RrC8192_p1, RrC5690_p1, RrC559_p7, RrC8991_p1, RrC11865_p1, RrC4161_p2, RrC29168_p1, RrC2674_p2,
RrC28_p2, RrC4943_p2, RrC63_p2, RrC5788_p2, RrC10285_p3, RrC25741_p1, RrC11488_p3, RrC84_p1, RrC860_p3, RrC1606_p1, RrC15402_p1, RrC26964_p1, RrC472_p6, RrC1235_p4, RrC1780_p1, RrC1859_p4, RrC136_p2, RrC19_p6, RrC20649_p1, RrC5358_p1, RrC5486_p4, RrC4346_p3, RrC36735_p1, RrC3986_p1, RrC5996_p3,
RrC554_p7, RrC9201_p2, RrC1273_p5, RrC3335_p2, RrC5792_p2, RrC1402_p4, RrC286_p8, RrC283_p10, RrC8179_p2, RrC17502_p1, RrC2157_p3, RrC6017_p2, RrC123_p1, RrC2315_p7, RrC6579_p2, RrC5064_p2, RrC652_p4, RrC7529_p3, RrC3790_p1, RrC4457_p1, RrC2183_p1, RrC3984_p1, RrC528_p6, RrC31936_p1, RrC10363_p1,
RrC13376_p1, RrC33203_p1, RrC686_p9, RrC916_p4, RrC7781_p1, RrC1119_p1, RrC13606_p1, RrC8670_p1, RrC707_p7, RrC28266_p2, RrC41836_p1, RrC229_p1, RrC14960_p1, RrC11491_p1, RrC40097_p1, RrC14207_p1, RrC364_p2, RrC1838_p1, RrC3782_p3, RrC614_p5, RrC581_p3, RrC24904_p1, RrC2413_p3, RrC32587_p1, RrC68_p1,
RrC4855_p2, RrC358_p5, RrC4870_p1, RrC5963_p1, RrC13664_p1, RrC7199_p1, RrC6184_p3, RrC3575_p1, RrC1682_p6, RrC7610_p3, RrC173_p12, RrC13153_p1, RrC9424_p2, RrC3515_p3, RrC20184_p1, RrC2904_p1, RrC7580_p1, RrC5633_p2, RrC1387_p2, RrC4082_p3, RrC244_p2, RrC18649_p1, RrC9568_p1, RrC1073_p2, RrC12511_p2,
RrC20745_p1, RrC713_p4, RrC1148_p4, RrC25478_p1, RrC10316_p1, RrC1198_p6, RrC8908_p1, RrC116_p4, RrC2630_p3, RrC2262_p2, RrC202_p1, RrC6833_p1, RrC4611_p1, RrC1477_p1, RrC4896_p2, RrC3049_p2, RrC4306_p1, RrC419_p4, RrC2293_p3, RrC7159_p3, RrC2974_p2, RrC12073_p2, RrC6823_p3, RrC1014_p4, RrC902_p2,
RrC1507_p1, RrC7781_p3, RrC623_p1, RrC62_p1, RrC310_p9, RrC8002_p1, RrC854_p7, RrC10214_p2, RrC2912_p1, RrC99_p3, RrC148_p1, RrC2727_p2, RrC27014_p1, RrC1179_p5, RrC912_p3, RrC11005_p1, RrC8346_p1, RrC16479_p2, RrC21263_p1, RrC1822_p4, RrC270_p3, RrC69_p5, RrC13165_p2, RrC3813_p4, RrC3400_p1,
RrC809_p3, RrC1117_p6, RrC2412_p4, RrC10371_p1, RrC2403_p1, RrC1534_p3, RrC9865_p3, RrC173_p1, RrC385_p9, RrC1362_p5, RrC522_p2, RrC943_p6, RrC4663_p4, RrC1277_p2, RrC205_p1, RrC227_p3, RrC14237_p1, RrC1645_p5, RrC1049_p6, RrC3516_p3, RrC40_p10, RrC1609_p6, RrC3162_p1, RrC4_p24, RrC4372_p2,
RrC11785_p1, RrC1878_p3, RrC2115_p4, RrC19747_p1, RrC1455_p1, RrC5226_p1, RrC15486_p1, RrC5561_p4, RrC5791_p3, RrC46746_p1, RrC852_p5, RrC2451_p6, RrC3398_p3, RrC1534_p4, RrC377_p10, RrC7996_p1, RrC4554_p2, RrC3475_p4, RrC12146_p1, RrC14711_p1, RrC10700_p2, RrC21501_p1, RrC6796_p1, RrC783_p2, RrC138_p9,
RrC14553_p1, RrC2271_p3, RrC15115_p1, RrC1048_p3, RrC3288_p3, RrC602_p2, RrC1450_p3, RrC4758_p2, RrC28167_p1, RrC671_p4, RrC15407_p1, RrC11023_p1, RrC1693_p3, RrC16304_p2, RrC6123_p1, RrC15590_p1, RrC7148_p2, RrC14373_p1, RrC1092_p3, RrC5125_p2, RrC5401_p3, RrC555_p7, RrC688_p6, RrC13663_p1, RrC2686_p1,
RrC1448_p1, RrC943_p4, RrC774_p4, RrC8434_p2, RrC1245_p1, RrC1721_p2, RrC11649_p1, RrC243_p6, RrC2589_p4, RrC1297_p3, RrC5995_p1, RrC34824_p1, RrC7678_p1, RrC2055_p6, RrC1159_p3, RrC17083_p1, RrC1113_p6, RrC19606_p1, RrC20813_p1, RrC13017_p2, RrC530_p3, RrC15064_p1, RrC36386_p1, RrC10490_p1, RrC1735_p1,
RrC230_p1, RrC892_p1, RrC3923_p1, RrC1583_p3, RrC289_p7, RrC18743_p1, RrC21319_p1, RrC1951_p1, RrC2310_p2, RrC9711_p2, RrC10583_p1, RrC8886_p2, RrC19481_p1, RrC3861_p2, RrC6375_p1, RrC5410_p1, RrC3774_p1, RrC723_p3, RrC836_p7, RrC4707_p2, RrC2353_p2, RrC6014_p2, RrC37217_p1, RrC6142_p4, RrC2983_p1,
RrC2513_p2, RrC4109_p2, RrC21781_p1, RrC9205_p3, RrC27658_p1, RrC5966_p1, RrC14530_p1, RrC8027_p2, RrC401_p5, RrC159_p1, RrC362_p5, RrC6065_p2, RrC1205_p1, RrC387_p1, RrC429_p5, RrC2365_p2, RrC1074_p1, RrC1508_p1, RrC3899_p3, RrC13581_p1, RrC16149_p1, RrC1093_p2, RrC21986_p1, RrC2104_p3, RrC873_p1,
RrC6374_p1, RrC16076_p1, RrC4497_p1, RrC4137_p1, RrC6877_p1, RrC5424_p3, RrC190_p1, RrC4193_p1, RrC79_p2, RrC724_p1, RrC780_p6, RrC9428_p1, RrC332_p5, RrC4465_p4, RrC1005_p2, RrC3876_p1, RrC86_p7, RrC7167_p2, RrC1281_p4, RrC600_p6, RrC2098_p3, RrC1203_p3, RrC6466_p1, RrC4688_p1, RrC8928_p2,
RrC14358_p1, RrC13027_p1, RrC845_p1, RrC4853_p2, RrC397_p3, RrC925_p1, RrC3106_p1, RrC11958_p1, RrC2093_p3, RrC4029_p1, RrC47_p14, RrC4447_p2, RrC6068_p1, RrC523_p5, RrC1581_p2, RrC5925_p1, RrC3281_p2, RrC13595_p2, RrC2474_p2, RrC2944_p2, RrC456_p7, RrC1459_p2, RrC1815_p5, RrC5874_p1, RrC4_p2,
RrC254_p3, RrC2786_p3, RrC50788_p1, RrC12661_p2, RrC272_p9, RrC10872_p1, RrC14893_p1, RrC21561_p1, RrC7811_p1, RrC26193_p2, RrC17244_p1, RrC3389_p2, RrC6267_p1, RrC2608_p2, RrC41145_p1, RrC415_p5, RrC47211_p1, RrC3679_p3, RrC1495_p3, RrC10585_p2, RrC22458_p1, RrC17472_p2, RrC3197_p1, RrC2335_p3, RrC7066_p1,
RrC15748_p2, RrC7873_p1, RrC48_p3, RrC13988_p2, RrC2796_p4, RrC748_p5, RrC3406_p2, RrC411_p3, RrC1105_p2, RrC7542_p1, RrC24569_p1, RrC289_p6, RrC1911_p5, RrC6932_p1, RrC4558_p3, RrC30486_p1, RrC7095_p1, RrC14090_p1, RrC4872_p3, RrC2620_p3, RrC765_p1, RrC5175_p2, RrC31051_p1, RrC16243_p1, RrC12153_p1,
RrC14457_p1, RrC8295_p1, RrC2179_p5, RrC2332_p4, RrC1173_p2, RrC377_p9, RrC57_p1, RrC21563_p1, RrC22120_p1, RrC19732_p1, RrC6979_p1, RrC55_p4, RrC798_p6, RrC5521_p1, RrC1133_p1, RrC2430_p2, RrC43812_p1, RrC10401_p3, RrC339_p7, RrC777_p4, RrC394_p7, RrC6051_p3, RrC3783_p2, RrC781_p2, RrC295_p5,
RrC5675_p2, RrC10075_p1, RrC6039_p1, RrC4650_p1, RrC12131_p1, RrC3733_p1, RrC11485_p2, RrC27218_p1, RrC1128_p6, RrC1881_p4, RrC1307_p7, RrC2600_p6, RrC199_p4, RrC87_p16, RrC605_p4, RrC3799_p2, RrC320_p4, RrC5762_p1, RrC1121_p7, RrC2451_p4, RrC10296_p1, RrC23650_p1, RrC4439_p2, RrC6790_p2, RrC901_p8,
RrC1924_p2, RrC1633_p3, RrC4299_p3, RrC4262_p2, RrC7288_p1, RrC38_p7, RrC1356_p2, RrC55_p11, RrC4193_p3, RrC1019_p2, RrC4210_p1, RrC7954_p1, RrC3279_p2, RrC10044_p2, RrC16517_p1, RrC685_p1, RrC19212_p1, RrC2333_p3, RrC1351_p6, RrC24333_p1, RrC12396_p2, RrC39_p11, RrC2389_p4, RrC7016_p1, RrC12540_p1,
RrC70_p12, RrC2964_p2, RrC17675_p1, RrC17922_p1, RrC3153_p6, RrC3073_p2, RrC9389_p1, RrC38716_p1, RrC16193_p2, RrC482_p4, RrC8819_p1, RrC89_p8, RrC5759_p1, RrC18008_p1, RrC3796_p1, RrC1993_p3, RrC2269_p2, RrC1196_p4, RrC2471_p5, RrC18921_p1, RrC1179_p2, RrC2188_p3, RrC13891_p1, RrC3_p14, RrC1770_p5,
RrC16769_p1, RrC901_p5, RrC21224_p2, RrC5414_p1, RrC2144_p2, RrC864_p2, RrC7187_p1, RrC3379_p2, RrC10367_p1, RrC3317_p1, RrC8672_p1, RrC26360_p1, RrC9317_p1, RrC26525_p1, RrC11713_p1, RrC3743_p1, RrC15_p15, RrC6416_p1, RrC580_p2, RrC3183_p1, RrC533_p3, RrC5943_p1, RrC12857_p1, RrC100_p4, RrC3715_p4,
RrC2024_p1, RrC5511_p2, RrC7516_p1, RrC418_p8, RrC8249_p1, RrC219_p2, RrC2008_p1, RrC138_p8, RrC5482_p3, RrC21301_p2, RrC11712_p1, RrC3718_p3, RrC2877_p1, RrC1851_p2, RrC223_p1, RrC1230_p2, RrC82_p10, RrC6439_p2, RrC2937_p4, RrC663_p3, RrC281_p6, RrC10087_p2, RrC5301_p1, RrC5253_p3, RrC6870_p2,
RrC14648_p1, RrC5604_p1, RrC5957_p3, RrC6734_p3, RrC3747_p1, RrC8736_p1, RrC24061_p1, RrC3859_p1, RrC9910_p1, RrC171_p6, RrC4766_p3, RrC5370_p2, RrC15309_p2, RrC3952_p3, RrC1829_p6, RrC17208_p1, RrC4812_p3, RrC229_p4, RrC2903_p4, RrC6230_p2, RrC5148_p2, RrC3061_p6, RrC244_p8, RrC9648_p1, RrC7014_p1,
RrC37_p2, RrC1099_p3, RrC243_p1, RrC3872_p2, RrC3868_p2, RrC25490_p1, RrC653_p4, RrC660_p7, RrC6284_p3, RrC48_p2, RrC4395_p1, RrC10357_p1, RrC4732_p1, RrC23035_p1, RrC9249_p2, RrC1539_p5, RrC18458_p1, RrC894_p3, RrC160_p4, RrC1886_p1, RrC40016_p1, RrC577_p3, RrC2562_p2, RrC542_p1, RrC1879_p3,
RrC1379_p2, RrC353_p10, RrC2864_p2, RrC2773_p3, RrC3846_p2, RrC165_p4, RrC5282_p3, RrC21793_p1, RrC11980_p1, RrC29922_p1, RrC2390_p4, RrC4497_p2, RrC6810_p2, RrC5795_p3, RrC19234_p1, RrC2899_p4, RrC314_p2, RrC14215_p2, RrC12888_p2, RrC3608_p3, RrC2604_p3, RrC298_p4, RrC2003_p3, RrC899_p4, RrC10405_p2,
RrC3914_p1, RrC645_p1, RrC14168_p2, RrC33_p9, RrC11552_p2, RrC7482_p1, RrC1243_p3, RrC198_p10, RrC11108_p1, RrC8594_p1, RrC4986_p2, RrC5457_p1, RrC13725_p1, RrC7516_p2, RrC3152_p4, RrC93_p2, RrC1014_p2, RrC19853_p1, RrC23672_p2, RrC8351_p3, RrC4498_p1, RrC20249_p1, RrC1177_p1, RrC8683_p2, RrC12353_p1,
RrC9362_p1, RrC862_p5, RrC20932_p1, RrC10484_p4, RrC7359_p2, RrC809_p4, RrC8247_p3, RrC7351_p1, RrC7796_p1, RrC6603_p1, RrC1953_p3, RrC2099_p5, RrC1777_p4, RrC456_p8, RrC18022_p1, RrC25730_p1, RrC6851_p1, RrC315_p8, RrC5282_p1, RrC35538_p1, RrC561_p4, RrC1590_p1, RrC801_p6, RrC2237_p4, RrC8545_p1,
RrC13582_p1, RrC3242_p2, RrC11084_p1, RrC6683_p1, RrC688_p1, RrC3381_p2, RrC13619_p1, RrC2296_p1, RrC25533_p2, RrC12505_p1, RrC5492_p1, RrC3219_p1, RrC1984_p3, RrC999_p2, RrC2716_p1, RrC18675_p1, RrC7604_p3, RrC21076_p1, RrC404_p3, RrC6848_p2, RrC4217_p1, RrC616_p4, RrC12098_p1, RrC14200_p1, RrC54988_p1,
RrC1261_p3, RrC8548_p1, RrC2279_p4, RrC34053_p1, RrC5608_p1, RrC397_p4, RrC121_p4, RrC1156_p6, RrC3109_p1, RrC9866_p1, RrC4400_p1, RrC5781_p3, RrC3518_p2, RrC16100_p1, RrC2397_p4, RrC523_p4, RrC18955_p1, RrC977_p3, RrC272_p1, RrC9477_p1, RrC7281_p1, RrC313_p12, RrC4869_p2, RrC552_p3, RrC1738_p2,
RrC33983_p1, RrC13_p11, RrC26883_p1, RrC3579_p2, RrC3825_p1, RrC10654_p3, RrC5595_p1, RrC9391_p1, RrC29837_p1, RrC11259_p2, RrC13419_p1, RrC6642_p3, RrC10753_p1, RrC7030_p1, RrC1706_p1, RrC3253_p5, RrC340_p10, RrC5130_p1, RrC18221_p1, RrC18766_p1, RrC16301_p1, RrC17188_p1, RrC164_p6, RrC767_p5, RrC1352_p2,
RrC1030_p1, RrC12540_p2, RrC1268_p4, RrC393_p3, RrC15555_p1, RrC31197_p1, RrC3254_p2, RrC42628_p1, RrC1771_p4, RrC6334_p4, RrC3391_p4, RrC10347_p1, RrC6909_p1, RrC5590_p3, RrC4188_p2, RrC331_p5, RrC3504_p1, RrC6189_p1, RrC1337_p5, RrC1183_p3, RrC2945_p2, RrC13100_p1, RrC186_p1, RrC1438_p4, RrC28768_p1,
RrC16090_p1, RrC2067_p5, RrC5174_p1, RrC2234_p3, RrC27608_p1, RrC917_p1, RrC1239_p1, RrC5551_p1, RrC437_p1, RrC5800_p2, RrC8755_p1, RrC4974_p1, RrC6584_p2, RrC32441_p1, RrC3176_p1, RrC20585_p1, RrC507_p2, RrC3797_p1, RrC4491_p1, RrC213_p9, RrC5857_p1, RrC238_p4, RrC28988_p1, RrC2193_p2, RrC5670_p3,
RrC1941_p3, RrC3590_p2, RrC754_p1, RrC10089_p1, RrC32257_p1, RrC13111_p1, RrC1522_p1, RrC7884_p1, RrC57_p6, RrC3704_p3, RrC114_p3, RrC7435_p2, RrC5424_p1, RrC24521_p1, RrC4820_p2, RrC34307_p1, RrC914_p2, RrC2218_p3, RrC17325_p3, RrC385_p5, RrC14929_p1, RrC943_p2, RrC4255_p1, RrC3388_p1, RrC33_p4,
RrC1444_p2, RrC7978_p4, RrC1757_p4, RrC169_p10, RrC1328_p6, RrC1854_p4, RrC2524_p1, RrC918_p7, RrC9525_p1, RrC115_p6, RrC4341_p1, RrC249_p2, RrC971_p1, RrC3870_p4, RrC81_p6, RrC2973_p4, RrC2353_p4, RrC13072_p1, RrC3181_p2, RrC949_p6, RrC12488_p1, RrC4782_p1, RrC946_p4, RrC15149_p1, RrC2095_p5,
RrC3605_p2, RrC1443_p6, RrC25068_p1, RrC10883_p2, RrC24070_p1, RrC2893_p3, RrC30847_p1, RrC3533_p1, RrC24145_p1, RrC23_p4, RrC23567_p1, RrC279_p6, RrC2096_p3, RrC2203_p2, RrC6508_p3, RrC12884_p1, RrC7265_p2, RrC321_p2, RrC13595_p1, RrC29548_p1, RrC192_p10, RrC6617_p1, RrC1315_p3, RrC2249_p3, RrC16523_p1,
RrC806_p1, RrC1563_p3, RrC3258_p2, RrC14626_p1, RrC3891_p1, RrC19905_p1, RrC781_p5, RrC6456_p2, RrC21540_p1, RrC15937_p1, RrC3512_p2, RrC7220_p1, RrC463_p2, RrC6361_p3, RrC10422_p1, RrC3144_p4, RrC7288_p2, RrC18904_p1, RrC2697_p3, RrC1497_p6, RrC1018_p4, RrC16729_p1, RrC4976_p1, RrC9992_p1, RrC23761_p1,
RrC3384_p1, RrC6637_p1, RrC610_p1, RrC12379_p1, RrC7339_p2, RrC2063_p1, RrC102_p6, RrC7594_p2, RrC13149_p2, RrC5820_p3, RrC716_p2, RrC8105_p1, RrC685_p2, RrC19662_p1, RrC1310_p5, RrC12687_p1, RrC1217_p5, RrC17849_p2, RrC2010_p2, RrC948_p2, RrC2001_p2, RrC4309_p1, RrC1284_p7, RrC332_p1, RrC19007_p1,
RrC148_p3, RrC614_p9, RrC11794_p1, RrC12685_p3, RrC5200_p1, RrC637_p3, RrC178_p9, RrC15209_p1, RrC2506_p6, RrC13641_p1, RrC606_p1, RrC321_p6, RrC425_p10, RrC4431_p2, RrC8923_p2, RrC8_p12, RrC418_p4, RrC8129_p2, RrC296_p5, RrC2413_p4, RrC2190_p4, RrC6461_p3, RrC323_p5, RrC722_p2, RrC4663_p7,
RrC45208_p1, RrC9696_p1, RrC538_p6, RrC1186_p2, RrC6840_p3, RrC10882_p3, RrC15236_p1, RrC5007_p2, RrC556_p5, RrC17288_p1, RrC356_p4, RrC15646_p1, RrC1853_p8, RrC2942_p2, RrC1758_p8, RrC4022_p1, RrC6076_p2, RrC8244_p1, RrC7235_p2, RrC16145_p1, RrC22393_p1, RrC2260_p4, RrC19520_p1, RrC1376_p1, RrC1051_p5,
RrC10405_p1, RrC530_p5, RrC8734_p1, RrC2556_p2, RrC17717_p1, RrC5877_p1, RrC4594_p6, RrC3956_p3, RrC9695_p3, RrC684_p3, RrC28_p3, RrC2236_p2, RrC3178_p2, RrC22629_p1, RrC2832_p1, RrC32_p7, RrC13854_p1, RrC793_p1, RrC2591_p1, RrC367_p1, RrC7_p13, RrC18312_p1, RrC1149_p1, RrC13891_p2, RrC1972_p1,
RrC2956_p2, RrC14815_p1, RrC138_p2, RrC1282_p3, RrC19388_p1, RrC11454_p2, RrC11914_p1, RrC28672_p1, RrC15683_p1, RrC98_p13, RrC5341_p1, RrC947_p1, RrC1087_p3, RrC841_p6, RrC17895_p1, RrC5941_p3, RrC1047_p1, RrC272_p6, RrC685_p7, RrC10472_p3, RrC1454_p1, RrC360_p1, RrC1033_p1, RrC12510_p2, RrC6106_p2,
RrC21537_p1, RrC20577_p1, RrC5235_p3, RrC25792_p1, RrC530_p1, RrC110_p4, RrC2058_p3, RrC9739_p1, RrC2537_p4, RrC2013_p3, RrC14292_p3, RrC3686_p2, RrC6257_p1, RrC25463_p1, RrC23889_p1, RrC4664_p1, RrC148_p4, RrC4325_p2, RrC2945_p3, RrC27323_p1, RrC1132_p4, RrC1531_p6, RrC806_p5, RrC470_p5, RrC20729_p1,
RrC825_p5, RrC12690_p2, RrC4812_p2, RrC718_p3, RrC1891_p1, RrC5935_p2, RrC1360_p2, RrC4086_p1, RrC1500_p1, RrC1252_p2, RrC8890_p2, RrC12070_p1, RrC6409_p2, RrC482_p2, RrC517_p3, RrC10847_p1, RrC1181_p4, RrC5965_p1, RrC492_p1, RrC1097_p3, RrC4286_p1, RrC7798_p1, RrC13609_p2, RrC4131_p2, RrC1884_p6,
RrC6751_p2, RrC1328_p1, RrC11536_p1, RrC673_p4, RrC21645_p1, RrC8465_p3, RrC976_p2, RrC2738_p1, RrC5374_p1, RrC30642_p1, RrC4301_p2, RrC26219_p1, RrC705_p4, RrC44_p12, RrC275_p1, RrC140_p5, RrC4393_p3, RrC17697_p1, RrC11718_p2, RrC23764_p1, RrC4178_p3, RrC14763_p2, RrC791_p4, RrC5982_p1, RrC4371_p1,
RrC1909_p1, RrC2582_p2, RrC824_p4, RrC20661_p1, RrC18181_p1, RrC7628_p1, RrC4676_p4, RrC506_p2, RrC3616_p4, RrC11514_p1, RrC11827_p4, RrC19195_p1, RrC18171_p1, RrC25594_p1, RrC6475_p3, RrC6213_p2, RrC2153_p2, RrC986_p1, RrC2131_p1, RrC4885_p3, RrC1787_p4, RrC1421_p2, RrC1188_p1, RrC1525_p5, RrC4949_p3,
RrC27509_p1, RrC8522_p1, RrC8140_p1, RrC2373_p3, RrC23904_p1, RrC51575_p1, RrC9588_p1, RrC18155_p1, RrC28205_p1, RrC7416_p2, RrC2236_p1, RrC229_p5, RrC20740_p1, RrC671_p2, RrC5518_p1, RrC17582_p2, RrC330_p2, RrC10079_p5, RrC30951_p1, RrC15916_p1, RrC610_p2, RrC17444_p1, RrC10649_p1, RrC8186_p2, RrC2215_p3,
RrC1853_p9, RrC1082_p4, RrC4037_p2, RrC5323_p3, RrC15917_p1, RrC295_p8, RrC9466_p2, RrC17005_p1, RrC5721_p1, RrC3083_p3, RrC826_p5, RrC3944_p2, RrC10240_p1, RrC286_p9, RrC1739_p5, RrC349_p5, RrC13239_p1, RrC2155_p1, RrC16779_p1, RrC7303_p1, RrC725_p3, RrC1966_p4, RrC4572_p1, RrC17871_p1, RrC17951_p2,
RrC15661_p1, RrC1778_p3, RrC1121_p6, RrC8309_p2, RrC20709_p1, RrC4024_p1, RrC12224_p1, RrC481_p3, RrC2871_p1, RrC336_p7, RrC5571_p1, RrC7472_p2, RrC1775_p3, RrC1182_p2, RrC2612_p4, RrC1384_p4, RrC2086_p3, RrC5703_p2, RrC6_p3, RrC432_p5, RrC6975_p1, RrC815_p2, RrC977_p4, RrC1196_p1, RrC962_p3,
RrC157_p2, RrC574_p5, RrC1_p12, RrC1869_p6, RrC22009_p1, RrC2592_p1, RrC9510_p2, RrC23553_p1, RrC488_p3, RrC1003_p7, RrC4845_p1, RrC4340_p2, RrC57_p4, RrC279_p4, RrC1743_p4, RrC1660_p6, RrC12771_p1, RrC5350_p2, RrC5021_p1, RrC12819_p1, RrC5095_p3, RrC11100_p1, RrC21618_p1, RrC8058_p1, RrC2642_p2,
RrC13909_p1, RrC7168_p1, RrC11835_p1, RrC3887_p1, RrC792_p8, RrC14975_p1, RrC3939_p1, RrC19386_p1, RrC13169_p1, RrC24893_p1, RrC12036_p1, RrC210_p12, RrC1827_p5, RrC392_p7, RrC1758_p5, RrC4132_p2, RrC4510_p1, RrC5499_p1, RrC14588_p1, RrC16114_p1, RrC2129_p3, RrC1711_p2, RrC184_p3, RrC273_p4, RrC465_p7,
RrC3356_p3, RrC321_p4, RrC7326_p1, RrC11708_p1, RrC2903_p1, RrC4719_p1, RrC811_p2, RrC14968_p1, RrC25493_p1, RrC1476_p2, RrC12512_p1, RrC2593_p3, RrC17019_p1, RrC23147_p2, RrC7301_p3, RrC17116_p2, RrC3393_p4, RrC742_p3, RrC1841_p5, RrC2569_p3, RrC17697_p2, RrC14779_p2, RrC19400_p1, RrC6465_p1, RrC15005_p1,
RrC22989_p1, RrC1302_p6, RrC16946_p2, RrC7603_p1, RrC883_p3, RrC2612_p1, RrC6818_p1, RrC728_p4, RrC12494_p1, RrC6782_p2, RrC15734_p1, RrC5216_p1, RrC21561_p2, RrC6413_p2, RrC16478_p1, RrC1383_p5, RrC1485_p2, RrC1980_p7, RrC4724_p3, RrC14844_p4, RrC10349_p1, RrC365_p7, RrC14377_p1, RrC990_p1, RrC1436_p4,
RrC4706_p1, RrC5376_p3, RrC11120_p2, RrC1577_p6, RrC962_p5, RrC1366_p4, RrC3979_p2, RrC2651_p1, RrC25596_p1, RrC552_p1, RrC117_p3, RrC11530_p2, RrC789_p1, RrC4713_p1, RrC32_p8, RrC8427_p2, RrC81_p3, RrC1241_p2, RrC12181_p1, RrC169_p11, RrC8103_p1, RrC310_p10, RrC11426_p1, RrC7582_p1, RrC809_p5,
RrC2458_p3, RrC1346_p3, RrC1543_p1, RrC1297_p4, RrC4349_p2, RrC530_p4, RrC1964_p2, RrC860_p1, RrC8815_p2, RrC6071_p2, RrC451_p2, RrC11320_p4, RrC22614_p1, RrC824_p6, RrC3572_p2, RrC2292_p3, RrC3836_p2, RrC10090_p1, RrC21125_p1, RrC14969_p1, RrC7869_p2, RrC1729_p3, RrC1055_p4, RrC870_p1, RrC4201_p2,
RrC6770_p2, RrC18327_p1, RrC6965_p2, RrC723_p2, RrC197_p8, RrC3531_p3, RrC2604_p2, RrC24124_p1, RrC3230_p1, RrC18275_p1, RrC5611_p5, RrC8981_p1, RrC1085_p4, RrC824_p5, RrC1026_p4, RrC764_p7, RrC9350_p1, RrC12092_p1, RrC980_p1, RrC1046_p5, RrC5248_p1, RrC24707_p1, RrC20250_p1, RrC193_p2, RrC2104_p4,
RrC14104_p2, RrC2816_p2, RrC5865_p1, RrC4505_p4, RrC8242_p1, RrC2832_p2, RrC16116_p2, RrC347_p3, RrC22060_p2, RrC12333_p2, RrC5050_p1, RrC5684_p1, RrC12645_p2, RrC37_p9, RrC1769_p1, RrC215_p4, RrC887_p2, RrC15_p6, RrC15818_p1, RrC7138_p1, RrC19426_p1, RrC2816_p1, RrC2213_p2, RrC10301_p1, RrC14897_p2,
RrC18986_p1, RrC18539_p1, RrC7525_p2, RrC6323_p1, RrC7730_p1, RrC2613_p1, RrC13118_p1, RrC3955_p3, RrC16_p2, RrC5504_p1, RrC2199_p1, RrC1370_p3, RrC9114_p2, RrC9429_p2, RrC8777_p2, RrC6518_p1, RrC4287_p1, RrC2059_p2, RrC2471_p6, RrC2269_p5, RrC32200_p1, RrC5725_p1, RrC623_p2, RrC1244_p5, RrC7133_p2,
RrC17951_p1, RrC5174_p2, RrC1363_p4, RrC1887_p4, RrC3906_p3, RrC4549_p2, RrC12189_p1, RrC2832_p3, RrC1412_p3, RrC1432_p5, RrC10733_p1, RrC17196_p1, RrC60_p4, RrC1388_p1, RrC26845_p1, RrC33_p5, RrC6439_p3, RrC3195_p1, RrC1660_p7, RrC7567_p2, RrC4855_p1, RrC354_p3, RrC455_p7, RrC11614_p1, RrC13873_p1,
RrC7659_p2, RrC9095_p1, RrC6394_p1, RrC496_p4, RrC48_p10, RrC476_p1, RrC23589_p1, RrC1341_p3, RrC6670_p3, RrC1172_p2, RrC5740_p2, RrC428_p3, RrC81_p8, RrC6545_p1, RrC1856_p1, RrC37043_p1, RrC1549_p4, RrC2389_p1, RrC1234_p1, RrC251_p2, RrC15281_p2, RrC11248_p1, RrC1441_p3, RrC1585_p2, RrC7081_p1,
RrC6699_p2, RrC896_p1, RrC2036_p2, RrC1818_p3, RrC1038_p5, RrC11475_p1, RrC2719_p5, RrC10127_p1, RrC10510_p1, RrC1243_p2, RrC430_p6, RrC937_p8, RrC6_p5, RrC739_p3, RrC3996_p1, RrC26516_p1, RrC427_p3, RrC10937_p1, RrC5351_p1, RrC14309_p1, RrC2848_p4, RrC14270_p1, RrC25633_p1, RrC3118_p1, RrC773_p1,
RrC2123_p2, RrC12783_p1, RrC38_p11, RrC433_p3, RrC405_p1, RrC13091_p1, RrC1244_p3, RrC1857_p5, RrC98_p8, RrC7_p12, RrC12225_p1, RrC8150_p2, RrC17138_p2, RrC12542_p1, RrC1403_p5, RrC1149_p2, RrC1388_p3, RrC451_p4, RrC11311_p1, RrC4896_p1, RrC2055_p7, RrC6782_p1, RrC6798_p3, RrC5861_p4, RrC3507_p4,
RrC6180_p4, RrC21122_p1, RrC56285_p1, RrC29285_p1, RrC3362_p4, RrC7511_p2, RrC1804_p4, RrC142_p1, RrC13522_p1, RrC2694_p4, RrC2806_p5, RrC398_p2, RrC3056_p1, RrC6303_p1, RrC3173_p3, RrC27448_p1, RrC5892_p3, RrC11_p9, RrC1548_p4, RrC6480_p2, RrC44_p9, RrC719_p8, RrC13242_p1, RrC1135_p1, RrC7852_p4,
RrC11505_p3, RrC19508_p1, RrC3698_p1, RrC3816_p3, RrC23_p14, RrC9773_p1, RrC24825_p1, RrC872_p2, RrC2002_p4, RrC1560_p2, RrC8813_p3, RrC36_p2, RrC11580_p2, RrC26050_p1, RrC1332_p3, RrC8258_p1, RrC6261_p2, RrC294_p1, RrC616_p1, RrC2935_p3, RrC6611_p1, RrC3_p7, RrC14287_p2, RrC11868_p1, RrC16992_p2,
RrC881_p4, RrC8867_p1, RrC19001_p1, RrC767_p4, RrC854_p4, RrC1489_p1, RrC18607_p1, RrC10929_p3, RrC3926_p1, RrC12335_p1, RrC2495_p2, RrC2467_p2, RrC136_p3, RrC8983_p2, RrC4759_p1, RrC9502_p1, RrC11574_p3, RrC13510_p1, RrC29391_p1, RrC2218_p1, RrC5413_p1, RrC15576_p1, RrC1754_p3, RrC705_p2, RrC1627_p3,
RrC4119_p2, RrC7661_p2, RrC22846_p1, RrC3191_p3, RrC26209_p1, RrC2589_p2, RrC4673_p1, RrC12555_p1, RrC26369_p1, RrC563_p2, RrC380_p9, RrC15962_p1, RrC11070_p1, RrC41910_p1, RrC1789_p6, RrC1321_p3, RrC24347_p1, RrC2793_p1, RrC4063_p2, RrC1044_p2, RrC1797_p1, RrC64_p3, RrC181_p10, RrC18165_p1, RrC1987_p5,
RrC343_p5, RrC1130_p5, RrC307_p9, RrC418_p1, RrC7238_p2, RrC2713_p3, RrC828_p4, RrC3513_p2, RrC2964_p3, RrC2299_p1, RrC373_p4, RrC1818_p2, RrC9102_p3, RrC3054_p1, RrC674_p5, RrC4044_p2, RrC1467_p5, RrC257_p5, RrC1061_p3, RrC7137_p1, RrC551_p1, RrC1535_p2, RrC2013_p4, RrC1189_p1, RrC3722_p2,
RrC19991_p1, RrC1746_p1, RrC37_p3, RrC11938_p1, RrC6298_p3, RrC15470_p1, RrC9653_p1, RrC12650_p2, RrC513_p4, RrC2920_p1, RrC8311_p1, RrC9598_p1, RrC3923_p4, RrC973_p9, RrC8000_p1, RrC4416_p4, RrC61688_p1, RrC11741_p2, RrC1791_p3, RrC3702_p1, RrC18255_p2, RrC589_p7, RrC10408_p1, RrC1152_p3, RrC4780_p1,
RrC334_p5, RrC3456_p3, RrC3898_p2, RrC13886_p2, RrC1937_p3, RrC128_p3, RrC34107_p1, RrC1799_p1, RrC30928_p1, RrC4649_p4, RrC139_p4, RrC723_p1, RrC6553_p1, RrC617_p2, RrC7189_p1, RrC2713_p5, RrC717_p3, RrC16837_p2, RrC2277_p1, RrC64_p2, RrC187_p6, RrC727_p1, RrC117_p1, RrC4945_p2, RrC3253_p4,
RrC377_p1, RrC5167_p3, RrC2255_p5, RrC6039_p2, RrC7870_p1, RrC3962_p2, RrC658_p3, RrC2819_p5, RrC12960_p1, RrC6808_p4, RrC840_p1, RrC22927_p1, RrC48_p17, RrC23405_p1, RrC10211_p2, RrC305_p6, RrC11838_p1, RrC16910_p2, RrC1416_p3, RrC307_p8, RrC1690_p4, RrC356_p2, RrC19533_p1, RrC1697_p3, RrC919_p3,
RrC20627_p1, RrC4617_p2, RrC23732_p1, RrC45_p9, RrC5315_p4, RrC1234_p4, RrC654_p1, RrC7898_p1, RrC4319_p2, RrC1019_p3, RrC2546_p4, RrC21279_p1, RrC32_p9, RrC14140_p1, RrC701_p3, RrC2245_p1, RrC1492_p3, RrC1664_p3, RrC21008_p1, RrC2926_p1, RrC20317_p1, RrC1643_p1, RrC693_p5, RrC9086_p2, RrC13129_p1,
RrC1183_p5, RrC416_p6, RrC5341_p3, RrC6468_p1, RrC807_p3, RrC6323_p2, RrC22251_p1, RrC116_p6, RrC2205_p5, RrC2303_p2, RrC1371_p3, RrC174_p9, RrC17833_p1, RrC16_p13, RrC544_p6, RrC2254_p7, RrC5873_p1, RrC2944_p4, RrC16521_p1, RrC3395_p1, RrC5721_p2, RrC760_p6, RrC11935_p2, RrC6072_p1, RrC4962_p1,
RrC1891_p3, RrC7474_p1, RrC5091_p3, RrC1372_p2, RrC214_p5, RrC1717_p5, RrC739_p4, RrC4001_p1, RrC623_p5, RrC19078_p2, RrC5704_p1, RrC458_p6, RrC4028_p2, RrC7028_p2, RrC3866_p1, RrC4025_p1, RrC15452_p2, RrC5485_p1, RrC29517_p1, RrC9736_p1, RrC4295_p1, RrC7780_p1, RrC6279_p2, RrC8827_p3, RrC21_p10,
RrC7293_p1, RrC4660_p2, RrC18003_p1, RrC55_p10, RrC27015_p2, RrC9622_p2, RrC8320_p3, RrC11246_p2, RrC3919_p2, RrC19651_p1, RrC6110_p1, RrC49599_p1, RrC17321_p1, RrC4270_p6, RrC6028_p1, RrC19434_p1, RrC23820_p1, RrC695_p1, RrC15786_p1, RrC22974_p1, RrC283_p9, RrC946_p2, RrC1250_p1, RrC15012_p1, RrC3995_p4,
RrC16434_p1, RrC5157_p3, RrC4910_p3, RrC21789_p1, RrC2077_p1, RrC4270_p5, RrC2788_p4, RrC9331_p1, RrC9830_p1, RrC390_p8, RrC70_p4, RrC6933_p1, RrC413_p9, RrC1771_p3, RrC3089_p1, RrC9234_p2, RrC358_p4, RrC8988_p1, RrC2906_p4, RrC1492_p1, RrC8776_p1, RrC17346_p1, RrC2907_p1, RrC3_p4, RrC1594_p3,
RrC8888_p6, RrC6691_p2, RrC803_p4, RrC11971_p2, RrC4151_p4, RrC1728_p1, RrC26613_p1, RrC9610_p2, RrC1530_p1, RrC8686_p1, RrC110_p8, RrC32435_p1, RrC8524_p1, RrC46182_p1, RrC1933_p1, RrC23067_p1, RrC7418_p1, RrC4279_p2, RrC27730_p1, RrC968_p7, RrC546_p1, RrC7358_p2, RrC11827_p3, RrC43_p13, RrC16497_p1,
RrC2121_p2, RrC8714_p1, RrC24084_p1, RrC6153_p1, RrC1750_p3, RrC3386_p1, RrC2829_p3, RrC2461_p4, RrC155_p3, RrC1476_p5, RrC2861_p1, RrC2504_p2, RrC4235_p1, RrC1795_p4, RrC15565_p1, RrC6012_p1, RrC10391_p2, RrC25768_p1, RrC2070_p1, RrC8994_p1, RrC17727_p1, RrC25399_p1, RrC7857_p1, RrC9896_p1, RrC6105_p1,
RrC2548_p2, RrC7610_p2, RrC190_p2, RrC3809_p4, RrC6204_p1, RrC4410_p2, RrC6929_p2, RrC59_p7, RrC213_p4, RrC1947_p3, RrC3193_p1, RrC506_p7, RrC38_p4, RrC2001_p5, RrC6148_p2, RrC1214_p1, RrC283_p8, RrC776_p5, RrC7544_p3, RrC1618_p2, RrC25231_p1, RrC16977_p1, RrC4293_p1, RrC9602_p2, RrC921_p4,
RrC9433_p2, RrC2791_p4, RrC40156_p1, RrC82_p3, RrC1472_p4, RrC3273_p4, RrC2934_p2, RrC25703_p1, RrC4188_p1, RrC1449_p1, RrC7164_p1, RrC1707_p2, RrC10719_p1, RrC964_p1, RrC3341_p1, RrC12401_p1, RrC10888_p2, RrC1431_p3, RrC2288_p2, RrC305_p2, RrC3097_p2, RrC9060_p1, RrC1168_p1, RrC31159_p1, RrC16563_p1,
RrC6884_p1, RrC11854_p1, RrC2264_p2, RrC1025_p2, RrC14531_p1, RrC7959_p2, RrC7589_p2, RrC6409_p3, RrC3487_p2, RrC20376_p1, RrC2705_p2, RrC13554_p2, RrC7962_p1, RrC1326_p2, RrC9_p11, RrC8522_p2, RrC10699_p1, RrC57167_p1, RrC10008_p1, RrC421_p9, RrC155_p2, RrC2364_p3, RrC15458_p1, RrC2952_p1, RrC4382_p5,
RrC5071_p1, RrC15_p5, RrC111_p1, RrC11532_p1, RrC13594_p1, RrC508_p3, RrC21948_p1, RrC4548_p2, RrC19687_p1, RrC24836_p1, RrC17525_p1, RrC7_p15, RrC1887_p3, RrC639_p1, RrC261_p4, RrC10452_p1, RrC2744_p2, RrC17280_p1, RrC6307_p1, RrC7941_p3, RrC2233_p3, RrC20531_p1, RrC372_p2, RrC8077_p2, RrC5297_p2,
RrC6288_p2, RrC3933_p2, RrC4195_p1, RrC1387_p3, RrC2090_p1, RrC28848_p1, RrC113_p7, RrC1528_p4, RrC12106_p2, RrC14090_p2, RrC5283_p1, RrC125_p8, RrC16007_p1, RrC6454_p2, RrC7_p8, RrC13_p6, RrC2258_p2, RrC3361_p2, RrC997_p5, RrC4356_p1, RrC38805_p1, RrC22912_p1, RrC1172_p5, RrC9234_p1, RrC4871_p2

Regulon: RrC4553_p1 targets
